A KEGG organism pathway
Organism: Corynebacterium uterequi (Prokaryotes > Bacteria > Actinomycetota > Corynebacterium)
Derived from the reference map by orthology, which does not show that the pathway is active here.

Reactions
- L-Alanine <=> D-Alanine (R00401, EC 5.1.1.1). Catalysed by alanine racemase: alr (CUTER_02085).
- D-Alanine => D-Alanyl-D-alanine. ATP + 2 D-Alanine <=> ADP + Orthophosphate + D-Alanyl-D-alanine (R01150, EC 6.3.2.4). Catalysed by D-alanine-D-alanine ligase: ddl (CUTER_04855).
- D-Glutamate => UDP-N-acetylmuramoyl-L-alanyl-D-glutamate. ATP + UDP-N-acetylmuramoyl-L-alanine + D-Glutamate <=> ADP + Orthophosphate + UDP-N-acetylmuramoyl-L-alanyl-D-glutamate (R02783, EC 6.3.2.9). Catalysed by UDP-N-acetylmuramoylalanine--D-glutamate ligase: murD (CUTER_07355).
- L-Glutamate <=> D-Glutamate (R00260, EC 5.1.1.3). Catalysed by glutamate racemase: murI (CUTER_08865).
- LL-2,6-Diaminoheptanedioate <=> meso-2,6-Diaminoheptanedioate (R02735, EC 5.1.1.7). Catalysed by diaminopimelate epimerase: dapF (CUTER_06520).
- meso-2,6-Diaminoheptanedioate => L-Lysine. meso-2,6-Diaminoheptanedioate <=> L-Lysine + CO2 (R00451, EC 4.1.1.20). Catalysed by diaminopimelate decarboxylase: lysA (CUTER_04325).

The pathway described above: D-Amino acid metabolism - Corynebacterium uterequi
KEGG pathway cut00470
Class: Metabolism > Metabolism of other amino acids
